# Sulfur relay system - Entomomonas asaccharolytica
KEGG pathway eaz04122
Organism: Entomomonas asaccharolytica (Prokaryotes > Bacteria > other Gammaproteobacteria > Entomomonas)
Genes are placed on KEGG's reference pathway by orthology. The organism may not use every step.
Class: Genetic Information Processing > Folding, sorting and degradation

Ubiquitin and ubiquitin-like proteins (Ubls) are signalling messengers that control many cellular functions, such as cell proliferation, apoptosis, and DNA repair. It is suggested that Ub-protein modification evolved from prokaryotic sulfurtransfer systems. Molybdenum cofactor (Moco) and thiamin are sulfur-containing cofactors whose biosynthesis includes a key sulfur transfer step that uses unique sulfur carrier proteins, MoaD and ThiS. Ubiquitin, MoaD, and ThiS are all structurally related proteins whose C-termini are activated through adenylation by homologous E1-like enzymes. s2T biosynthesis may share similar chemistry with Moco and thiamin synthesis. In Saccharomyces cerevisiae, Urm1 and Uba4 function as part of a ubl protein conjugation system, though they have sequence homology to bacterial sulfur-transfer enzymes and the ability to function in sulfur transfer.

Interactions and regulation (reference wiring, genes placed by orthology)
* JHT90_03905 [iscS] activates JHT90_03515 [TST]/JHT90_09190 [TST].
* JHT90_03905 [iscS] activates tusA/JHT90_09155 [tusA].
* tusA/JHT90_09155 [tusA] activates tusD.
* tusD activates tusC and JHT90_12035 [tusE].
* JHT90_12035 [tusE] activates mnmA by binding.
* moaD binds moeB/JHT90_05890 [moeB].
* moaD activates JHT90_05920 [MOCS2B].
* JHT90_03905 [iscS] activates moeB/JHT90_05890 [moeB].
* tusB activates tusC.
* JHT90_03905 [iscS] activates thiI.

Genes
* JHT90_03905: IscS subfamily cysteine desulfurase [K04487; EC 2.8.1.7]
* JHT90_03515: sulfurtransferase [K01011; EC 2.8.1.1, 2.8.1.2]
* JHT90_09190: sulfurtransferase [K01011; EC 2.8.1.1, 2.8.1.2]
* tusA (JHT90_02185): sulfurtransferase TusA [K04085; EC 2.8.1.-]
* JHT90_09155: sulfurtransferase TusA family protein [K04085; EC 2.8.1.-]
* tusB (JHT90_12030): sulfurtransferase complex subunit TusB [K07237]
* tusC (JHT90_12025): sulfurtransferase complex subunit TusC [K07236]
* tusD (JHT90_12020): sulfurtransferase complex subunit TusD [K07235; EC 2.8.1.-]
* [EC:2.8.1.-]
* JHT90_12035: TusE/DsrC/DsvC family sulfur relay protein [K11179; EC 2.8.1.-]
* mnmA (JHT90_11180): tRNA 2-thiouridine(34) synthase MnmA [K00566; EC 2.8.1.13]
* JHT90_05920: molybdenum cofactor biosynthesis protein MoaE [K03635; EC 2.8.1.12]
* moaA (JHT90_05940): GTP 3',8-cyclase MoaA [K03639; EC 4.1.99.22]
* moaD (JHT90_05915): molybdopterin converting factor subunit 1 [K03636]
* moeB (JHT90_03435): molybdopterin-synthase adenylyltransferase MoeB [K21029; EC 2.7.7.80]
* JHT90_05890: HesA/MoeB/ThiF family protein [K21029; EC 2.7.7.80]
* moaC (JHT90_05910): cyclic pyranopterin monophosphate synthase MoaC [K03637; EC 4.6.1.17]
* mog (JHT90_05935): molybdopterin adenylyltransferase [K03831; EC 2.7.7.75]
* thiI (JHT90_10595): tRNA 4-thiouridine(8) synthase ThiI [K03151; EC 2.8.1.4]
* thiS (JHT90_10935): sulfur carrier protein ThiS [K03154]
